Glycerol degradation I

Organism: Brachypodium distachyon
Source: Plant Reactome R-BDI-1119321; GO: glycerol catabolic process (GO:0019563)

Inferred computationally, by protein orthology, from the curated rice pathway; names of forms and residue numbers follow that pathway's proteins.

Part of: Carbohydrate metabolism

Steps in order:

Step 1: Glycerol kinase
Inputs: ATP + Glycerol
Outputs: ADP + G3P
Compartment: cytosol
Catalyst: glycerol kinase, glycerol kinase activity (EC 2.7.1.30)
Where:
  G3P = sn-glycerol 3-phosphate(2-)
  glycerol kinase = any of LOC100831505, Homologues of FGGY family of carbohydrate kinases (LOC_OS02G08130)
  Homologues of FGGY family of carbohydrate kinases (LOC_OS02G08130) = any of LOC100824395, LOC100830328
Followed by: step 2

Step 2: Glycerol-3-phosphate dehydrogenase
Inputs: G3P + ubiquinone
Outputs: DHAP + ubiquinol
Compartment: cytosol
Catalyst: LOC100837232, glycerol-3-phosphate dehydrogenase (quinone) activity (EC 1.1.5.3)
Where:
  ubiquinone = ubiquinones
  DHAP = glycerone phosphate(2-)

Genes (4): LOC100824395, LOC100830328, LOC100831505, LOC100837232